Pathway: Naphthalene degradation - Providencia lanzhouensis
KEGG pathway plaz00626
Organism: Providencia lanzhouensis (Prokaryotes > Bacteria > Enterobacteria > Providencia)
Projected from a reference pathway through KEGG orthologs, so not all of it need apply to this organism.
Class: Metabolism > Xenobiotics biodegradation and metabolism

Reactions:
1-Hydroxymethylnaphthalene => 1-Naphthaldehyde. 1-Hydroxymethylnaphthalene + NAD+ <=> 1-Naphthaldehyde + NADH + H+ (R06917, EC 1.1.1.1). Catalysed by acetaldehyde dehydrogenase / alcohol dehydrogenase: adhE (ACIH2S_10005).
(2-Naphthyl)methanol => 2-Naphthaldehyde. (2-Naphthyl)methanol + NAD+ <=> 2-Naphthaldehyde + NADH + H+ (R06927, EC 1.1.1.1). Catalysed by acetaldehyde dehydrogenase / alcohol dehydrogenase: adhE.
